One subsystem of EMBL GEMs Lactobacillus parafarraginis DSM 18390 JCM 14109, a genome-scale metabolic model of Lactobacillus parafarraginis DSM 18390 JCM 14109: 30 reactions and 17 genes.
The model file names no subsystems; reactions are grouped by the subsystem or pathway that their identifiers have in BiGG, VMH, KEGG or MetaCyc, so a group may be only a fragment of its pathway.

- Acetaldehyde [extracellular space] <=> Acetaldehyde [cytosol]. Acetaldehyde reversible transport, spontaneous (no gene).
- L-Arginine [extracellular space] + H+ [extracellular space] => L-Arginine [cytosol] + H+ [cytosol]. L arganine reversible transport via proton symport, encoded by WP_054736626.1.
- L-Arginine [extracellular space] <=> L-Arginine [cytosol]. ARGtiDF, encoded by WP_054732762.1.
- CO2 [extracellular space] <=> CO2 [cytosol]. CO2 transporter via diffusion, spontaneous (no gene).
- Cytidine [extracellular space] + Sodium [extracellular space] => Cytidine [cytosol] + Sodium [cytosol]. Cytidine transport in via sodium symport, encoded by WP_008210951.1.
- ATP [cytosol] + H2O [cytosol] + Meso-2,6-Diaminoheptanedioate [extracellular space] => Meso-2,6-Diaminoheptanedioate [cytosol] + ADP [cytosol] + H+ [cytosol] + Phosphate [cytosol]. M-diaminopimelic acid ABC transport, no gene assigned.
- ATP [cytosol] + H2O [cytosol] + Deoxyribose [extracellular space] => ADP [cytosol] + H+ [cytosol] + Phosphate [cytosol] + Deoxyribose [cytosol]. Deoxyribose transport via ABC system, no gene assigned.
- D-Glyceraldehyde [extracellular space] <=> D-Glyceraldehyde [cytosol]. Glyceraldehyde facilitated diffusion, encoded by WP_054734252.1.
- Glycerol [cytosol] <=> Glycerol [extracellular space]. Glycerol transport via channel, encoded by WP_054734252.1.
- Glycine [extracellular space] + H+ [extracellular space] <=> Glycine [cytosol] + H+ [cytosol]. Glycine reversible transport via proton symport, encoded by WP_054736156.1.
- Guanine [extracellular space] + H+ [extracellular space] => Guanine [cytosol] + H+ [cytosol]. Guanine reversible transport via proton symport, encoded by WP_054732354.1.
- H2O [extracellular space] <=> H2O [cytosol]. H2O transport via diffusion, spontaneous (no gene).
- Hydrogen sulfide [extracellular space] <=> Hydrogen sulfide [cytosol]. H2St, spontaneous (no gene).
- H+ [extracellular space] + Hypoxanthine [extracellular space] => H+ [cytosol] + Hypoxanthine [cytosol]. Hypoxanthine reversible transport via proton symport, encoded by WP_054732354.1.
- H+ [extracellular space] + Potassium [extracellular space] => H+ [cytosol] + Potassium [cytosol]. Potassium reversible transport  via proton symport, encoded by WP_054733506.1 or WP_054736307.1.
- H+ [extracellular space] + Lactose [extracellular space] <=> H+ [cytosol] + Lactose [cytosol]. Lactose transport via proton symport, encoded by WP_008211382.1.
- L-Lysine [extracellular space] <=> L-Lysine [cytosol]. LYStiDF, encoded by WP_054732762.1.
- H+ [extracellular space] + Melibiose [extracellular space] => H+ [cytosol] + Melibiose [cytosol]. Melibiose transport in via symport, encoded by WP_054735311.1.
- Sodium [cytosol] + H+ [extracellular space] => H+ [cytosol] + Sodium [extracellular space]. Sodium proton antiporter  HNA is 11, encoded by WP_040538055.1 or WP_054734449.1 or WP_054735015.1.
- Ammonium [extracellular space] <=> Ammonium [cytosol]. Ammonia reversible transport, encoded by WP_054734097.1 (can also be spontaneous).
- H+ [extracellular space] + NMN [extracellular space] => H+ [cytosol] + NMN [cytosol]. Nmntp, no gene assigned.
- O2 [extracellular space] <=> O2 [cytosol]. O2 transport  diffusion, spontaneous (no gene).
- Sodium [extracellular space] + (R)-Pantothenate [extracellular space] <=> Sodium [cytosol] + (R)-Pantothenate [cytosol]. Pantothenate sodium symporter, no gene assigned.
- Spermidine [cytosol] + H+ [extracellular space] => H+ [cytosol] + Spermidine [extracellular space]. Spermidine transport out via proton antiport, encoded by WP_040537463.1.
- Sodium [extracellular space] + Thymidine [extracellular space] => Sodium [cytosol] + Thymidine [cytosol]. Thymidine transport in via sodium symport, encoded by WP_008210951.1.
- Urea [extracellular space] <=> Urea [cytosol]. Urea transport via facilitate diffusion, encoded by WP_054734252.1.
- Sodium [extracellular space] + Uridine [extracellular space] => Sodium [cytosol] + Uridine [cytosol]. Uridine transport in via sodium symport, encoded by WP_008210951.1.
- Xanthine [extracellular space] <=> Xanthine [cytosol]. Xanthine reversible transport, encoded by WP_054735353.1.
- Ornithine [extracellular space] <=> Ornithine [cytosol]. Ornithine transport via diffusion, encoded by WP_054732762.1.
- Ornithine [cytosol] + Putrescine [extracellular space] <=> Putrescine [cytosol] + Ornithine [extracellular space]. Putrescine/ornithine antiporter, encoded by WP_054732769.1.

Subsystem: Transport, extracellular